Peptidoglycan biosynthesis in Sphingomonas naasensis

Class: Cell wall biogenesis. Proteins placed by automatic annotation (unreviewed entries).

Member: D-alanine--D-alanine ligase (EC 6.3.2.4). Genes: ddl (E5A74_20085, A0A4S1W7G9)
  2 D-alanine + ATP = D-alanyl-D-alanine + ADP + phosphate + H(+) [RHEA:11224]
Member: UDP-N-acetylmuramate dehydrogenase (EC 1.3.1.98). Genes: murB (E5A74_20080, A0A4S1W469)
  UDP-N-acetyl-alpha-D-muramate + NADP(+) = UDP-N-acetyl-3-O-(1-carboxyvinyl)-alpha-D-glucosamine + NADPH + H(+) [RHEA:12248]
Member: glutamate racemase (EC 5.1.1.3). Genes: murI (E5A74_10940, A0A4S1WGW7)
  L-glutamate = D-glutamate [RHEA:12813]
Member: UDP-N-acetylmuramoyl-L-alanine--D-glutamate ligase (EC 6.3.2.9). Genes: murD (E5A74_20055, A0A4S1W5S3)
  UDP-N-acetyl-alpha-D-muramoyl-L-alanine + D-glutamate + ATP = UDP-N-acetyl-alpha-D-muramoyl-L-alanyl-D-glutamate + ADP + phosphate + H(+) [RHEA:16429]
Member: UDP-N-acetylglucosamine 1-carboxyvinyltransferase (EC 2.5.1.7). Genes: murA (E5A74_15520, A0A4S1WEF9)
  phosphoenolpyruvate + UDP-N-acetyl-alpha-D-glucosamine = UDP-N-acetyl-3-O-(1-carboxyvinyl)-alpha-D-glucosamine + phosphate [RHEA:18681]
Member: UDP-N-acetylmuramate--L-alanine ligase (EC 6.3.2.8). Genes: murC (E5A74_20070, A0A4V3QV79)
  UDP-N-acetyl-alpha-D-muramate + L-alanine + ATP = UDP-N-acetyl-alpha-D-muramoyl-L-alanine + ADP + phosphate + H(+) [RHEA:23372]
Member: UDP-N-acetylmuramoyl-L-alanyl-D-glutamate--2,6-diaminopimelate ligase (EC 6.3.2.13). Genes: murE (E5A74_20035, A0A4S1W4Y0)
  UDP-N-acetyl-alpha-D-muramoyl-L-alanyl-D-glutamate + meso-2,6-diaminopimelate + ATP = UDP-N-acetyl-alpha-D-muramoyl-L-alanyl-gamma-D-glutamyl-meso-2,6-diaminopimelate + ADP + phosphate + H(+) [RHEA:23676]
Member: peptidoglycan glycosyltransferase (EC 2.4.99.28). Genes: E5A74_17905 (A0A4S1W7K8), E5A74_10085 (A0A4S1WGH5), E5A74_11250 (A0A4S1WI96), pbpC (E5A74_12745, A0A4S1WJ14), rodA (E5A74_05995, A0A4S1WM52), mtgA (E5A74_07235, A0A4S1WQA4)
  [GlcNAc-(1->4)-Mur2Ac(oyl-L-Ala-gamma-D-Glu-L-Lys-D-Ala-D-Ala)](n)-di-trans,octa-cis-undecaprenyl diphosphate + beta-D-GlcNAc-(1->4)-Mur2Ac(oyl-L-Ala-gamma-D-Glu-L-Lys-D-Ala-D-Ala)-di-trans,octa-cis-undecaprenyl diphosphate = [GlcNAc-(1->4)-Mur2Ac(oyl-L-Ala-gamma-D-Glu-L-Lys-D-Ala-D-Ala)](n+1)-di-trans,octa-cis-undecaprenyl diphosphate + di-trans,octa-cis-undecaprenyl diphosphate + H(+) [RHEA:23708]
Member: UDP-N-acetylmuramoyl-tripeptide--D-alanyl-D-alanine ligase (EC 6.3.2.10). Genes: murF (E5A74_20040, A0A4S1W4T7)
  D-alanyl-D-alanine + UDP-N-acetyl-alpha-D-muramoyl-L-alanyl-gamma-D-glutamyl-meso-2,6-diaminopimelate + ATP = UDP-N-acetyl-alpha-D-muramoyl-L-alanyl-gamma-D-glutamyl-meso-2,6-diaminopimeloyl-D-alanyl-D-alanine + ADP + phosphate + H(+) [RHEA:28374]
Member: phospho-N-acetylmuramoyl-pentapeptide-transferase (EC 2.7.8.13). Genes: mraY (E5A74_20045, A0A4S1W8T7)
  UDP-N-acetyl-alpha-D-muramoyl-L-alanyl-gamma-D-glutamyl-meso-2,6-diaminopimeloyl-D-alanyl-D-alanine + di-trans,octa-cis-undecaprenyl phosphate = di-trans,octa-cis-undecaprenyl diphospho-N-acetyl-alpha-D-muramoyl-L-alanyl-D-glutamyl-meso-2,6-diaminopimeloyl-D-alanyl-D-alanine + UMP [RHEA:28386]
Member: undecaprenyldiphospho-muramoylpentapeptide beta-N-acetylglucosaminyltransferase (EC 2.4.1.227). Genes: murG (E5A74_20065, A0A4S1W478)
  di-trans,octa-cis-undecaprenyl diphospho-N-acetyl-alpha-D-muramoyl-L-alanyl-D-glutamyl-meso-2,6-diaminopimeloyl-D-alanyl-D-alanine + UDP-N-acetyl-alpha-D-glucosamine = di-trans,octa-cis-undecaprenyl diphospho-[N-acetyl-alpha-D-glucosaminyl-(1->4)]-N-acetyl-alpha-D-muramoyl-L-alanyl-D-glutamyl-meso-2,6-diaminopimeloyl-D-alanyl-D-alanine + UDP + H(+) [RHEA:31227]
Other members. Genes: E5A74_19705 (A0A4S1W8U6), E5A74_11360 (A0A4S1WH52), E5A74_05380 (A0A4S1WQD6), E5A74_00030 (A0A4S1WQI0), E5A74_03500 (A0A4S1WS63), murJ (E5A74_04660, A0A4S1WSS0), E5A74_03555 (A0A4V3QXI3)
